# Predicted complex MRPL12-MTFMT-MTFR1L-RAMP2
Organism: Homo sapiens
Complex Portal accession: CPX-22587

Components:
- RAMP2 (Receptor activity-modifying protein 2, UniProt O60895)
- MRPL12 (Large ribosomal subunit protein bL12m, UniProt P52815)
- MTFMT (Methionyl-tRNA formyltransferase, mitochondrial, UniProt Q96DP5)
- MTFR1L (Mitochondrial fission regulator 1-like, UniProt Q9H019)

hu.MAP: huMAP3_10912.1
Evidence: machine learning method evidence used in automatic assertion (ECO:0008004)